acyl carrier protein metabolism

Organism: Zea mays CML277
Source: MaizeGDB_E2P2_CML277 E2P2 pathway table (computationally predicted pathway/genome database)

Reactions in order:
1. all holo-acyl carrier proteins + H2O => 4'-phosphopantetheine + all apo-acyl carrier proteins + H+ (EC 3.1.4.14; 3.1.4.14-RXN)
   no enzyme is linked to this step in the database
   follows step 2
2. all apo-acyl carrier proteins + coenzyme A => adenosine 3',5'-bisphosphate + all holo-acyl carrier proteins + H+ (EC 2.7.8.7; HOLO-ACP-SYNTH-RXN)
   enzyme: holo-[acyl-carrier-protein] synthase, encoded by Zm00024ab000840, Zm00024ab080650, Zm00024ab199510, Zm00024ab435340

Genes (4): Zm00024ab000840, Zm00024ab080650, Zm00024ab199510, Zm00024ab435340

Identifier: PWY-6012
Synonyms: [acp] metabolism; ACP metabolism
Pathway class: Protein Modification
Evidence in the reference record: experimental

Summary (from the reference record of this pathway):
All polyketide synthases, fatty-acid synthases and non-ribosomal peptide synthases require post-translational modification of their constituent acyl-carrier-protein (ACP) domains to become catalytically active. The inactive apo-proteins are converted into their active holo-forms by transfer of the 4'-phosphopantetheine moiety of coenzyme A to the side chain hydroxy group of a conserved serine residue in each ACP domain. The human 4'-phosphopantetheinyl transferase enzyme can activate both the ACP domain of the human cytosolic multifunctional fatty acid synthase and that associated with human mitochondria as well as peptidyl-carrier and acyl-carrier proteins from prokaryotes [PMID 12815048]. In yeast, on the other hand, three different enzymes catalyze the activation of different ACP proteins. Removal of the 4-phosphopantetheinyl moiety from holo-ACP is carried out by EC 3.1.4.14, acyl carrier protein phosphodiesterase. The enzyme from E. coli has been characterized, and found not to be essential for growth. Its physiological role of is unknown [PMID 16107329].
